MapMan bin: cell > vesicle transport;RNA > regulation of transcription > FHA transcription factor
Species: Chlamydomonas reinhardtii
Database: MapMan bin assignment (MapMan 3, JGI v5.5)
Parent bin: cell > vesicle transport;RNA > regulation of transcription

Genes assigned to this bin (1):
- CHLRE_03g152450v5 (uncharacterized protein)
